Peptide metabolism in Brochothrix thermosphacta DSM 20171
Subsystem of AGORA2 Brochothrix thermosphacta DSM 20171, a genome-scale metabolic model of Brochothrix thermosphacta DSM 20171, version 2.01. It holds 18 reactions and 3 genes.

- L-alanyl-L-aspartate + Water <=> L-alanine + L-aspartate in the cytosol. Hydrolysis of L-alanyl-L-aspartate (EC 3.4.11.23), encoded by (g.240107.CDS.68 or g.240107.CDS.177) or g.240107.CDS.892.
- L-alanyl-L-glutamine + Water <=> L-alanine + L-glutamine in the cytosol. Hydrolysis of L-alanyl-L-glutamine (EC 3.4.11.23), encoded by (g.240107.CDS.177 or g.240107.CDS.68) or g.240107.CDS.892.
- L-alanyl-L-glutamate + Water <=> L-alanine + L-glutamate in the cytosol. Hydrolysis of L-alanyl-L-glutamate (EC 3.4.11.23), encoded by (g.240107.CDS.68 or g.240107.CDS.177) or g.240107.CDS.892.
- L-alanylglycine + Water <=> L-alanine + Glycine in the cytosol. Hydrolysis of L-alanylglycine (EC 3.4.11.23), encoded by (g.240107.CDS.68 or g.240107.CDS.177) or g.240107.CDS.892.
- L-alanyl-L-histidine + Water <=> L-alanine + L-histidine in the cytosol. Hydrolysis of L-alanyl-L-histidine (EC 3.4.11.23), encoded by (g.240107.CDS.177 or g.240107.CDS.68) or g.240107.CDS.892.
- L-alanyl-L-leucine + Water <=> L-alanine + L-leucine in the cytosol. Hydrolysis of L-alanyl-L-leucine (EC 3.4.11.23), encoded by (g.240107.CDS.68 or g.240107.CDS.177) or g.240107.CDS.892.
- L-alanyl-L-threonine + Water <=> L-alanine + L-threonine in the cytosol. Hydrolysis of L-alanyl-L-threonine (EC 3.4.11.23), encoded by (g.240107.CDS.68 or g.240107.CDS.177) or g.240107.CDS.892.
- Water + L-methionyl-L-alanine <=> L-alanine + L-methionine in the cytosol. Hydrolysis of L-methionyl-L-alanine (EC 3.4.11.23), encoded by (g.240107.CDS.177 or g.240107.CDS.68) or g.240107.CDS.892.
- Glycyl-L-methionine + Water <=> Glycine + L-methionine in the cytosol. Hydrolysis of Glycyl-L-methionine (EC 3.4.11.23), encoded by (g.240107.CDS.68 or g.240107.CDS.177) or g.240107.CDS.892.
- Glycyl-L-asparagine + Water <=> L-asparagine + Glycine in the cytosol. Hydrolysis of Glycyl-L-asparagine (EC 3.4.11.23), encoded by (g.240107.CDS.68 or g.240107.CDS.177) or g.240107.CDS.892.
- Glycyl-L-aspartate + Water <=> L-aspartate + Glycine in the cytosol. Hydrolysis of Glycyl-L-aspartate (EC 3.4.11.23), encoded by (g.240107.CDS.177 or g.240107.CDS.68) or g.240107.CDS.892.
- Glycyl-L-glutamine + Water <=> L-glutamine + Glycine in the cytosol. Hydrolysis of Glycyl-L-glutamine (EC 3.4.11.23), encoded by (g.240107.CDS.177 or g.240107.CDS.68) or g.240107.CDS.892.
- Glycyl-L-glutamate + Water <=> L-glutamate + Glycine in the cytosol. Hydrolysis of Glycyl-L-glutamate (EC 3.4.11.23), encoded by (g.240107.CDS.68 or g.240107.CDS.177) or g.240107.CDS.892.
- Glycylleucine + Water <=> Glycine + L-leucine in the cytosol. Hydrolysis of Glycylleucine (EC 3.4.11.2), encoded by (g.240107.CDS.177 or g.240107.CDS.68) or g.240107.CDS.892.
- Glycylphenylalanine + Water <=> Glycine + L-phenylalanine in the cytosol. Hydrolysis of Glycylphenylalanine (EC 3.4.11.2), encoded by (g.240107.CDS.177 or g.240107.CDS.68) or g.240107.CDS.892.
- Glycylproline + Water <=> Glycine + L-proline in the cytosol. Hydrolysis of Prolylglycine (EC 3.4.13.18), encoded by (g.240107.CDS.68 or g.240107.CDS.177) or g.240107.CDS.892.
- Glycyl-L-tyrosine + Water <=> Glycine + L-tyrosine in the cytosol. Hydrolysis of Glycyl-L-tyrosine (EC 3.4.11.23), encoded by (g.240107.CDS.177 or g.240107.CDS.68) or g.240107.CDS.892.
- Gly-Cys + Water => L-cysteine + Glycine in the cytosol. Gly-Cys aminopeptidase, encoded by (g.240107.CDS.177 or g.240107.CDS.68) or g.240107.CDS.892.

Genes: g.240107.CDS.68, g.240107.CDS.177, g.240107.CDS.892